Organism: Zea mays
Source: MapMan bin assignment (MapMan store resource 537)

Genes assigned to this bin (33):
LOC103640871 LOC103654019 LOC100502260 LOC103650913 LOC103633134 LOC103636544 LOC100383455 LOC100284415 LOC100382963 LOC100501378 LOC100304296 LOC100281562 LOC100279362 LOC103650877 LOC103637803 LOC103630485 LOC100193248 LOC103641784 LOC103651059 LOC103638392 LOC100191487 LOC100281075 LOC100279391 LOC100281122 LOC100281455
LOC103653432 LOC103654776 LOC100381946 LOC100191442 LOC100281409 LOC100502487 LOC103653150 LOC103650422

MapMan bin: Protein homeostasis > ubiquitin-proteasome system > ubiquitin-fold protein conjugation > ubiquitin conjugation (ubiquitylation) > ubiquitin-ligase E3 activities > U-Box E3 ligase activities > group-II ligase
Identifier: 19.2.2.1.4.2.1
Parent bin: Protein homeostasis > ubiquitin-proteasome system > ubiquitin-fold protein conjugation > ubiquitin conjugation (ubiquitylation) > ubiquitin-ligase E3 activities > U-Box E3 ligase activities
